Pyruvate metabolism in Methyloversatilis discipulorum FAM1
Subsystem of EMBL GEMs Methyloversatilis discipulorum FAM1, a genome-scale metabolic model of Methyloversatilis discipulorum FAM1. It holds 9 reactions and 9 genes.
The model file names no subsystems; reactions are grouped by the subsystem or pathway that their identifiers have in BiGG, VMH, KEGG or MetaCyc, so a group may be only a fragment of its pathway.

- Acetate + ATP ⇌ Acetyl phosphate + ADP in the cytosol. Acetate kinase (EC 2.7.2.15), encoded by METFAM1_RS0115540 [WP_019916320_1].
- Acetyl-CoA + Phosphate ⇌ Acetyl phosphate + CoA in the cytosol. Phosphotransacetylase (EC 2.3.1.8), encoded by METFAM1_RS0115545 [WP_019916321_1].
- Acetate + ATP + CoA → Acetyl-CoA + AMP + Diphosphate in the cytosol. Acetyl-CoA synthetase (EC 6.2.1.1), encoded by acs [WP_024300394_1].
- Acetaldehyde + CoA + NAD+ ⇌ Acetyl-CoA + H+ + NADH in the cytosol. Acetaldehyde dehydrogenase (acetylating) (EC 1.2.1.10), encoded by METFAM1_RS0117180 [WP_019916686_1].
- Acetol + H+ + NADPH → (S)-Propane-1,2-diol + NADP+ in the cytosol. Aldose reductase (acetol), no gene assigned.
- L-Lactate ⇌ D-Lactate in the cytosol. Lactate racemase (EC 5.1.2.1), no gene assigned.
- CoA + H+ + Pyruvate + Flavodoxin (oxidized) - obsolete → Acetyl-CoA + CO2 + Flavodoxin (reduced) - obsolete in the cytosol. Pyruvate flavodoxin oxidoreductase (EC 1.2.7.-, 1.2.7.1), encoded by (METFAM1_RS0118170 [WP_019916917_1] and METFAM1_RS0107425 [WP_019918977_1]) or (ygfZ [WP_019918445_1] and METFAM1_RS0107425 [WP_019918977_1]).
- Acetaldehyde + H+ + NADH → Ethanol + NAD+ in the cytosol. Alcohol dehydrogenase  reverse rxn  acetaldehyde   ethanol (EC 1.1.1.71), encoded by WP_019916270.1 or acuI [WP_019918045_1].
- Ethanol + NAD+ ⇌ Acetaldehyde + H+ + NADH in the cytosol. Alcohol dehydrogenase (ethanol) (EC 1.1.1.71), encoded by WP_019916270.1 or acuI [WP_019918045_1].